Hydrogen sulfide biosynthesis in Bradyrhizobium pachyrhizi

Class: Sulfur metabolism. Proteins placed by automatic annotation (unreviewed entries).

Sub-pathway: sulfite from sulfate
Step 1 of 3: sulfate adenylyltransferase (EC 2.7.7.4). Genes: cysD (GPL21_38240, A0A844SWY1)
  sulfate + ATP + H(+) = adenosine 5'-phosphosulfate + diphosphate [RHEA:18133]
Step 1 of 3: sulfate adenylyltransferase (EC 2.7.7.4); adenylyl-sulfate kinase (EC 2.7.1.25). Genes: cysN (GPL21_38245, A0A844SV90), cysC (GPL21_21305, A0A844SXQ4)
  sulfate + ATP + H(+) = adenosine 5'-phosphosulfate + diphosphate [RHEA:18133]
  adenosine 5'-phosphosulfate + ATP = 3'-phosphoadenylyl sulfate + ADP + H(+) [RHEA:24152]
